Siroheme biosynthesis in Steroidobacter denitrificans

Class: Porphyrin-containing compound metabolism. Proteins placed by automatic annotation (unreviewed entries).

Sub-pathway: precorrin-2 from uroporphyrinogen III
Step 1 of 1: uroporphyrinogen-III C-methyltransferase (EC 2.1.1.107); sirohydrochlorin ferrochelatase (EC 4.99.1.4); precorrin-2 dehydrogenase (EC 1.3.1.76). Genes: cysG (ACG33_09155, A0A127FCF1)
  uroporphyrinogen III + 2 S-adenosyl-L-methionine = precorrin-2 + 2 S-adenosyl-L-homocysteine + H(+) [RHEA:32459]
  siroheme + 2 H(+) = sirohydrochlorin + Fe(2+) [RHEA:24360]
  precorrin-2 + NAD(+) = sirohydrochlorin + NADH + 2 H(+) [RHEA:15613]
